Pathway: Fatty acid biosynthesis - Marinomonas arctica
KEGG pathway mard00061
Organism: Marinomonas arctica (Prokaryotes > Bacteria > other Gammaproteobacteria > Marinomonas)
Derived from the reference map by orthology, which does not show that the pathway is active here.
Class: Metabolism > Lipid metabolism

## Fatty acid biosynthesis, elongation (module M00083, complete in this genome)
1) Acetyl-[acyl-carrier protein] + Malonyl-[acyl-carrier protein] => Acetoacetyl-[acp]. Acetyl-[acyl-carrier protein] + Malonyl-[acyl-carrier protein] <=> Acetoacetyl-[acp] + CO2 + Acyl-carrier protein (R04355, EC 2.3.1.179, 2.3.1.41). Catalysed by 3-oxoacyl-[acyl-carrier-protein] synthase I: fabB (IBG28_19840); 3-oxoacyl-[acyl-carrier-protein] synthase II: fabF (IBG28_00155), fabF (IBG28_10575).
2) Acetoacetyl-[acp] <=> (3R)-3-Hydroxybutanoyl-[acyl-carrier protein]. (3R)-3-Hydroxybutanoyl-[acyl-carrier protein] + NADP+ <=> Acetoacetyl-[acp] + NADPH + H+ (R04533, EC 1.1.1.100). Catalysed by 3-oxoacyl-[acyl-carrier protein] reductase: fabG (IBG28_10585).
3) (3R)-3-Hydroxybutanoyl-[acyl-carrier protein] <=> But-2-enoyl-[acyl-carrier protein]. (3R)-3-Hydroxybutanoyl-[acyl-carrier protein] <=> But-2-enoyl-[acyl-carrier protein] + H2O (R04428, EC 4.2.1.59). Catalysed by 3-hydroxyacyl-[acyl-carrier protein] dehydratase / trans-2-decenoyl-[acyl-carrier protein] isomerase: fabA (IBG28_19835); 3-hydroxyacyl-[acyl-carrier-protein] dehydratase: fabZ (IBG28_05220).
4) But-2-enoyl-[acyl-carrier protein] <=> Butyryl-[acp]. Butyryl-[acp] + NAD+ <=> But-2-enoyl-[acyl-carrier protein] + NADH + H+ (R04429, EC 1.3.1.9). Catalysed by enoyl-[acyl-carrier protein] reductase / trans-2-enoyl-CoA reductase (NAD+): IBG28_07525.
5) Butyryl-[acp] + Malonyl-[acyl-carrier protein] => 3-Oxohexanoyl-[acp]. Butyryl-[acp] + Malonyl-[acyl-carrier protein] <=> 3-Oxohexanoyl-[acp] + CO2 + Acyl-carrier protein (R04952, EC 2.3.1.179, 2.3.1.41). Catalysed by 3-oxoacyl-[acyl-carrier-protein] synthase I: fabB; 3-oxoacyl-[acyl-carrier-protein] synthase II: fabF.
6) 3-Oxohexanoyl-[acp] <=> (3R)-3-Hydroxyhexanoyl-[acyl-carrier protein]. (3R)-3-Hydroxyhexanoyl-[acyl-carrier protein] + NADP+ <=> 3-Oxohexanoyl-[acp] + NADPH + H+ (R04953, EC 1.1.1.100). Catalysed by 3-oxoacyl-[acyl-carrier protein] reductase: fabG.
7) (3R)-3-Hydroxyhexanoyl-[acyl-carrier protein] <=> trans-Hex-2-enoyl-[acp]. (3R)-3-Hydroxyhexanoyl-[acyl-carrier protein] <=> trans-Hex-2-enoyl-[acp] + H2O (R04954, EC 4.2.1.59). Catalysed by 3-hydroxyacyl-[acyl-carrier protein] dehydratase / trans-2-decenoyl-[acyl-carrier protein] isomerase: fabA; 3-hydroxyacyl-[acyl-carrier-protein] dehydratase: fabZ.
8) trans-Hex-2-enoyl-[acp] <=> Hexanoyl-[acp]. Hexanoyl-[acp] + NAD+ <=> trans-Hex-2-enoyl-[acp] + NADH + H+ (R04955, EC 1.3.1.9). Catalysed by enoyl-[acyl-carrier protein] reductase / trans-2-enoyl-CoA reductase (NAD+): IBG28_07525.
9) Hexanoyl-[acp] + Malonyl-[acyl-carrier protein] => 3-Oxooctanoyl-[acp]. Hexanoyl-[acp] + Malonyl-[acyl-carrier protein] <=> 3-Oxooctanoyl-[acp] + CO2 + Acyl-carrier protein (R04957, EC 2.3.1.179, 2.3.1.41). Catalysed by 3-oxoacyl-[acyl-carrier-protein] synthase I: fabB; 3-oxoacyl-[acyl-carrier-protein] synthase II: fabF.
10) 3-Oxooctanoyl-[acp] <=> (3R)-3-Hydroxyoctanoyl-[acyl-carrier protein]. (3R)-3-Hydroxyoctanoyl-[acyl-carrier protein] + NADP+ <=> 3-Oxooctanoyl-[acp] + NADPH + H+ (R04536, EC 1.1.1.100). Catalysed by 3-oxoacyl-[acyl-carrier protein] reductase: fabG.
11) (3R)-3-Hydroxyoctanoyl-[acyl-carrier protein] <=> trans-Oct-2-enoyl-[acp]. (3R)-3-Hydroxyoctanoyl-[acyl-carrier protein] <=> trans-Oct-2-enoyl-[acp] + H2O (R04537, EC 4.2.1.59). Catalysed by 3-hydroxyacyl-[acyl-carrier protein] dehydratase / trans-2-decenoyl-[acyl-carrier protein] isomerase: fabA; 3-hydroxyacyl-[acyl-carrier-protein] dehydratase: fabZ.
12) trans-Oct-2-enoyl-[acp] <=> Octanoyl-[acp]. Octanoyl-[acp] + NAD+ <=> trans-Oct-2-enoyl-[acp] + NADH + H+ (R04958, EC 1.3.1.9). Catalysed by enoyl-[acyl-carrier protein] reductase / trans-2-enoyl-CoA reductase (NAD+): IBG28_07525.
13) Octanoyl-[acp] + Malonyl-[acyl-carrier protein] => 3-Oxodecanoyl-[acp]. Octanoyl-[acp] + Malonyl-[acyl-carrier protein] <=> 3-Oxodecanoyl-[acp] + CO2 + Acyl-carrier protein (R04960, EC 2.3.1.179, 2.3.1.41). Catalysed by 3-oxoacyl-[acyl-carrier-protein] synthase I: fabB; 3-oxoacyl-[acyl-carrier-protein] synthase II: fabF.
14) 3-Oxodecanoyl-[acp] <=> (3R)-3-Hydroxydecanoyl-[acyl-carrier protein]. (3R)-3-Hydroxydecanoyl-[acyl-carrier protein] + NADP+ <=> 3-Oxodecanoyl-[acp] + NADPH (R04534, EC 1.1.1.100). Catalysed by 3-oxoacyl-[acyl-carrier protein] reductase: fabG.
15) (3R)-3-Hydroxydecanoyl-[acyl-carrier protein] <=> trans-Dec-2-enoyl-[acp]. (3R)-3-Hydroxydecanoyl-[acyl-carrier protein] <=> trans-Dec-2-enoyl-[acp] + H2O (R04535, EC 4.2.1.59). Catalysed by 3-hydroxyacyl-[acyl-carrier protein] dehydratase / trans-2-decenoyl-[acyl-carrier protein] isomerase: fabA; 3-hydroxyacyl-[acyl-carrier-protein] dehydratase: fabZ.
16) trans-Dec-2-enoyl-[acp] <=> Decanoyl-[acp]. Decanoyl-[acp] + NAD+ <=> trans-Dec-2-enoyl-[acp] + NADH + H+ (R04961, EC 1.3.1.9). Catalysed by enoyl-[acyl-carrier protein] reductase / trans-2-enoyl-CoA reductase (NAD+): IBG28_07525.
17) Decanoyl-[acp] + Malonyl-[acyl-carrier protein] => 3-Oxododecanoyl-[acp]. Decanoyl-[acp] + Malonyl-[acyl-carrier protein] <=> 3-Oxododecanoyl-[acp] + CO2 + Acyl-carrier protein (R04963, EC 2.3.1.179, 2.3.1.41). Catalysed by 3-oxoacyl-[acyl-carrier-protein] synthase I: fabB; 3-oxoacyl-[acyl-carrier-protein] synthase II: fabF.
18) 3-Oxododecanoyl-[acp] <=> (3R)-3-Hydroxydodecanoyl-[acyl-carrier protein]. (3R)-3-Hydroxydodecanoyl-[acyl-carrier protein] + NADP+ <=> 3-Oxododecanoyl-[acp] + NADPH + H+ (R04964, EC 1.1.1.100). Catalysed by 3-oxoacyl-[acyl-carrier protein] reductase: fabG.
19) (3R)-3-Hydroxydodecanoyl-[acyl-carrier protein] <=> trans-Dodec-2-enoyl-[acp]. (3R)-3-Hydroxydodecanoyl-[acyl-carrier protein] <=> trans-Dodec-2-enoyl-[acp] + H2O (R04965, EC 4.2.1.59). Catalysed by 3-hydroxyacyl-[acyl-carrier protein] dehydratase / trans-2-decenoyl-[acyl-carrier protein] isomerase: fabA; 3-hydroxyacyl-[acyl-carrier-protein] dehydratase: fabZ.
20) trans-Dodec-2-enoyl-[acp] <=> Dodecanoyl-[acyl-carrier protein]. Dodecanoyl-[acyl-carrier protein] + NAD+ <=> trans-Dodec-2-enoyl-[acp] + NADH + H+ (R04724, EC 1.3.1.9). Catalysed by enoyl-[acyl-carrier protein] reductase / trans-2-enoyl-CoA reductase (NAD+): IBG28_07525.
21) Dodecanoyl-[acyl-carrier protein] + Malonyl-[acyl-carrier protein] => 3-Oxotetradecanoyl-[acp]. Dodecanoyl-[acyl-carrier protein] + Malonyl-[acyl-carrier protein] <=> 3-Oxotetradecanoyl-[acp] + CO2 + Acyl-carrier protein (R04726, EC 2.3.1.179, 2.3.1.41). Catalysed by 3-oxoacyl-[acyl-carrier-protein] synthase I: fabB; 3-oxoacyl-[acyl-carrier-protein] synthase II: fabF.
22) 3-Oxotetradecanoyl-[acp] <=> (3R)-3-Hydroxytetradecanoyl-[acyl-carrier protein]. (3R)-3-Hydroxytetradecanoyl-[acyl-carrier protein] + NADP+ <=> 3-Oxotetradecanoyl-[acp] + NADPH + H+ (R04566, EC 1.1.1.100). Catalysed by 3-oxoacyl-[acyl-carrier protein] reductase: fabG.
23) (3R)-3-Hydroxytetradecanoyl-[acyl-carrier protein] <=> trans-Tetradec-2-enoyl-[acp]. (3R)-3-Hydroxytetradecanoyl-[acyl-carrier protein] <=> trans-Tetradec-2-enoyl-[acp] + H2O (R04568, EC 4.2.1.59). Catalysed by 3-hydroxyacyl-[acyl-carrier protein] dehydratase / trans-2-decenoyl-[acyl-carrier protein] isomerase: fabA; 3-hydroxyacyl-[acyl-carrier-protein] dehydratase: fabZ.
24) trans-Tetradec-2-enoyl-[acp] <=> Tetradecanoyl-[acp]. Tetradecanoyl-[acp] + NAD+ <=> trans-Tetradec-2-enoyl-[acp] + NADH + H+ (R04966, EC 1.3.1.9). Catalysed by enoyl-[acyl-carrier protein] reductase / trans-2-enoyl-CoA reductase (NAD+): IBG28_07525.
25) Tetradecanoyl-[acp] + Malonyl-[acyl-carrier protein] => 3-Oxohexadecanoyl-[acp]. Tetradecanoyl-[acp] + Malonyl-[acyl-carrier protein] <=> 3-Oxohexadecanoyl-[acp] + CO2 + Acyl-carrier protein (R04968, EC 2.3.1.179, 2.3.1.41). Catalysed by 3-oxoacyl-[acyl-carrier-protein] synthase I: fabB; 3-oxoacyl-[acyl-carrier-protein] synthase II: fabF.
26) 3-Oxohexadecanoyl-[acp] <=> (3R)-3-Hydroxypalmitoyl-[acyl-carrier protein]. (3R)-3-Hydroxypalmitoyl-[acyl-carrier protein] + NADP+ <=> 3-Oxohexadecanoyl-[acp] + NADPH + H+ (R04543, EC 1.1.1.100). Catalysed by 3-oxoacyl-[acyl-carrier protein] reductase: fabG.
27) (3R)-3-Hydroxypalmitoyl-[acyl-carrier protein] <=> trans-Hexadec-2-enoyl-[acp]. (3R)-3-Hydroxypalmitoyl-[acyl-carrier protein] <=> trans-Hexadec-2-enoyl-[acp] + H2O (R04544, EC 4.2.1.59). Catalysed by 3-hydroxyacyl-[acyl-carrier protein] dehydratase / trans-2-decenoyl-[acyl-carrier protein] isomerase: fabA; 3-hydroxyacyl-[acyl-carrier-protein] dehydratase: fabZ.
28) trans-Hexadec-2-enoyl-[acp] <=> Hexadecanoyl-[acp]. Hexadecanoyl-[acp] + NAD+ <=> trans-Hexadec-2-enoyl-[acp] + NADH + H+ (R04969, EC 1.3.1.9). Catalysed by enoyl-[acyl-carrier protein] reductase / trans-2-enoyl-CoA reductase (NAD+): IBG28_07525.

## Fatty acid biosynthesis, initiation (module M00082, complete in this genome)
1) Acetyl-CoA <=> Malonyl-CoA. ATP + Acetyl-CoA + HCO3- <=> ADP + Orthophosphate + Malonyl-CoA (R00742, EC 6.4.1.2). Catalysed by acetyl-CoA carboxylase, biotin carboxylase subunit: accC (IBG28_07070); acetyl-CoA carboxylase carboxyl transferase subunit alpha: accA (IBG28_05245); acetyl-CoA carboxylase carboxyl transferase subunit beta: IBG28_09545; acetyl-CoA carboxylase biotin carboxyl carrier protein: IBG28_07075.
2) Malonyl-CoA => Malonyl-[acyl-carrier protein]. Malonyl-CoA + Acyl-carrier protein <=> CoA + Malonyl-[acyl-carrier protein] (R01626, EC 2.3.1.39). Catalysed by [acyl-carrier-protein] S-malonyltransferase: fabD (IBG28_10590).
3) From the substrate of step 1: Acetyl-CoA => Acetyl-[acyl-carrier protein]. Reaction R01624. No gene is listed for this step.
4) Acetyl-[acyl-carrier protein] + Malonyl-[acyl-carrier protein] => Acetoacetyl-[acp]. Reaction R04355 (fabB, fabF), as in step 1 of module M00083.
* Alternative to steps 3-4: Acetyl-CoA + Malonyl-[acyl-carrier protein] => Acetoacetyl-[acp]. Acetyl-CoA + Malonyl-[acyl-carrier protein] <=> Acetoacetyl-[acp] + CoA + CO2 (R10707, EC 2.3.1.180). Catalysed by acetoacetyl-[acyl-carrier protein] synthase: IBG28_15275.

## Further reactions
* Hexadecanoic acid => Palmitoyl-CoA. ATP + Hexadecanoic acid + CoA <=> AMP + Palmitoyl-CoA + Diphosphate (R01280, EC 6.2.1.3). Catalysed by long-chain-fatty-acid---CoA ligase: IBG28_13700.
* Acyl-[acyl-carrier protein] + Malonyl-[acyl-carrier protein] => 3-Oxoacyl-[acyl-carrier protein]. Acyl-[acyl-carrier protein] + Malonyl-[acyl-carrier protein] <=> 3-Oxoacyl-[acyl-carrier protein] + CO2 + Acyl-carrier protein (R02768, EC 2.3.1.179, 2.3.1.41). Catalysed by 3-oxoacyl-[acyl-carrier-protein] synthase I: fabB; 3-oxoacyl-[acyl-carrier-protein] synthase II: fabF.
* 3-Oxoacyl-[acyl-carrier protein] <=> (3R)-3-Hydroxyacyl-[acyl-carrier protein]. (3R)-3-Hydroxyacyl-[acyl-carrier protein] + NADP+ <=> 3-Oxoacyl-[acyl-carrier protein] + NADPH + H+ (R02767, EC 1.1.1.100). Catalysed by 3-oxoacyl-[acyl-carrier protein] reductase: fabG.
* (3R)-3-Hydroxyacyl-[acyl-carrier protein] <=> trans-2,3-Dehydroacyl-[acyl-carrier protein]. (3R)-3-Hydroxyacyl-[acyl-carrier protein] <=> trans-2,3-Dehydroacyl-[acyl-carrier protein] + H2O (R10208, EC 4.2.1.59). Catalysed by 3-hydroxyacyl-[acyl-carrier protein] dehydratase / trans-2-decenoyl-[acyl-carrier protein] isomerase: fabA; 3-hydroxyacyl-[acyl-carrier-protein] dehydratase: fabZ.
* trans-2,3-Dehydroacyl-[acyl-carrier protein] <=> Acyl-[acyl-carrier protein]. Acyl-[acyl-carrier protein] + NAD+ <=> trans-2,3-Dehydroacyl-[acyl-carrier protein] + NADH + H+ (R01403, EC 1.3.1.9). Catalysed by enoyl-[acyl-carrier protein] reductase / trans-2-enoyl-CoA reductase (NAD+): IBG28_07525.
* Hexadecanoyl-[acp] + Malonyl-[acyl-carrier protein] => 3-Oxostearoyl-[acp]. Hexadecanoyl-[acp] + Malonyl-[acyl-carrier protein] <=> 3-Oxostearoyl-[acp] + Acyl-carrier protein + CO2 (R07762, EC 2.3.1.179, 2.3.1.41). Catalysed by 3-oxoacyl-[acyl-carrier-protein] synthase I: fabB; 3-oxoacyl-[acyl-carrier-protein] synthase II: fabF.
* 3-Oxostearoyl-[acp] <=> (3R)-3-Hydroxyoctadecanoyl-[acyl-carrier protein]. 3-Oxostearoyl-[acp] + NADPH + H+ <=> (3R)-3-Hydroxyoctadecanoyl-[acyl-carrier protein] + NADP+ (R07763, EC 1.1.1.100). Catalysed by 3-oxoacyl-[acyl-carrier protein] reductase: fabG.
* (3R)-3-Hydroxyoctadecanoyl-[acyl-carrier protein] <=> (2E)-Octadecenoyl-[acp]. (3R)-3-Hydroxyoctadecanoyl-[acyl-carrier protein] <=> (2E)-Octadecenoyl-[acp] + H2O (R07764, EC 2.3.1.-, 4.2.1.-). Catalysed by 3-hydroxyacyl-[acyl-carrier-protein] dehydratase: fabZ.
* trans-Dec-2-enoyl-[acp] <=> cis-Dec-3-enoyl-[acp] (R07639, EC 5.3.3.14). Catalysed by 3-hydroxyacyl-[acyl-carrier protein] dehydratase / trans-2-decenoyl-[acyl-carrier protein] isomerase: fabA.
* Long-chain fatty acid => Long-chain acyl-CoA. ATP + Long-chain fatty acid + CoA <=> AMP + Diphosphate + Long-chain acyl-CoA (R00390, EC 6.2.1.3). Catalysed by long-chain-fatty-acid---CoA ligase: IBG28_13700.

## Other genes on the map
* acpP (IBG28_10580): acyl carrier protein [K02078]

## Compounds on the reference map, across all species
Acetyl-CoA; Malonyl-CoA; Palmitoyl-CoA; Acyl-[acyl-carrier protein]; Acyl-carrier protein; Hexadecanoic acid; Malonate; Long-chain fatty acid; 3-Oxoacyl-[acyl-carrier protein]; trans-2,3-Dehydroacyl-[acyl-carrier protein]; (9Z)-Octadecenoic acid; Oleoyl-[acyl-carrier protein]; Malonyl-[acyl-carrier protein]; (3R)-3-Hydroxyacyl-[acyl-carrier protein]; Octadecanoic acid; Decanoic acid; Dodecanoic acid; Long-chain acyl-CoA; Acetyl-[acyl-carrier protein]; Octadecanoyl-[acyl-carrier protein]; cis-Dec-3-enoyl-[acp]; But-2-enoyl-[acyl-carrier protein]; (3R)-3-Hydroxybutanoyl-[acyl-carrier protein]; (3R)-3-Hydroxydecanoyl-[acyl-carrier protein]; (3R)-3-Hydroxyoctanoyl-[acyl-carrier protein]; (3R)-3-Hydroxypalmitoyl-[acyl-carrier protein]; (3R)-3-Hydroxytetradecanoyl-[acyl-carrier protein]; Dodecanoyl-[acyl-carrier protein]; Acetoacetyl-[acp]; Butyryl-[acp]; 3-Oxohexanoyl-[acp]; (3R)-3-Hydroxyhexanoyl-[acyl-carrier protein]; trans-Hex-2-enoyl-[acp]; Hexanoyl-[acp]; 3-Oxooctanoyl-[acp]; trans-Oct-2-enoyl-[acp]; Octanoyl-[acp]; 3-Oxodecanoyl-[acp]; trans-Dec-2-enoyl-[acp]; Decanoyl-[acp]; 3-Oxododecanoyl-[acp]; (3R)-3-Hydroxydodecanoyl-[acyl-carrier protein]; trans-Dodec-2-enoyl-[acp]; 3-Oxotetradecanoyl-[acp]; trans-Tetradec-2-enoyl-[acp]; Tetradecanoyl-[acp]; 3-Oxohexadecanoyl-[acp]; trans-Hexadec-2-enoyl-[acp]; Hexadecanoyl-[acp]; Octanoic acid; Tetradecanoic acid; (9Z)-Hexadecenoic acid; 3-Oxostearoyl-[acp]; (3R)-3-Hydroxyoctadecanoyl-[acyl-carrier protein]; (2E)-Octadecenoyl-[acp]; Hexadecenoyl-[acyl-carrier protein]; Long-chain acyl-[acyl-carrier protein]; n-7 Unsaturated acyl-[acyl-carrier protein]

## Modules complete in this genome
* beta-Oxidation, acyl-CoA synthesis (M00086)
* Fatty acid biosynthesis, initiation (M00082)
* Fatty acid biosynthesis, elongation (M00083)

## Related pathways
* Citrate cycle (TCA cycle); Fatty acid degradation; beta-Alanine metabolism; Glycerolipid metabolism; Glycerophospholipid metabolism; Pyruvate metabolism; Lipoic acid metabolism
